Carbohydrate-active enzymes of one genome, by CAZy family (locus or protein name [GenBank protein]).
Glycoside Hydrolases (GH) in 39 proteins; GlycosylTransferases (GT) in 45 proteins; Polysaccharide Lyases (PL) in 2 proteins; Carbohydrate Esterases (CE) in 3 proteins; Carbohydrate-Binding Modules (CBM) in 6 proteins

GH1 (2): EVK84_16780 (AscB) [QBB14490.1]; EVK84_10025 [QBB12845.1]
GH2 (2): EVK84_09790 [QBB12801.1]; EVK84_15490 [QBB13845.1]
GH3 (4): EVK84_07205 [QBB14394.1]; EVK84_16065 (NagZ) [QBB13942.1]; EVK84_13230 (BglX) [QBB13416.1]; EVK84_10545 [QBB12941.1]
GH4 (2): EVK84_15595 [QBB13865.1]; EVK84_09840 [QBB12810.1]
GH8 (1): EVK84_08135 (BcsZ) [QBB12502.1]
GH13 (1): EVK84_17060 [QBB14129.1]
GH20 (1): EVK84_11900 [QBB14438.1]
GH23 (6): EVK84_04695 [QBB11899.1]; EVK84_03555 (MltF) [QBB11686.1]; EVK84_02900 [QBB11573.1]; EVK84_06100 (MltC) [QBB12154.1]; EVK84_11660 [QBB13135.1]; EVK84_17745 [QBB14254.1]
GH23+CBM50+CBM50 (1): EVK84_10770 [QBB12972.1]
GH24 (1): EVK84_15815 [QBB13899.1]
GH33 (1): EVK84_01165 [QBB14338.1]
GH73 (1): EVK84_01220 (FlgJ) [QBB11277.1]
GH77 (1): EVK84_08495 [QBB12570.1]
GH102 (1): EVK84_03835 [QBB11742.1]
GH103 (1): EVK84_12415 [QBB13264.1]
GH104 (2): EVK84_14865 (fragment) [QBB13727.1]; EVK84_14870 [QBB13728.1]
GH105 (1): EVK84_12315 [QBB13245.1]
GH108 (3): EVK84_17560 [QBB14220.1]; EVK84_17260 [QBB14163.1]; EVK84_12625 [QBB13302.1]
GH154 (1): EVK84_12330 [QBB13248.1]
GH186 (1): EVK84_01615 [QBB11340.1]
GHnc (2): EVK84_18440 [QBB14542.1]; EVK84_14495 (MltG) [QBB13658.1]
GT2 (10): EVK84_01420 [QBB14342.1]; EVK84_15475 [QBB13842.1]; EVK84_00940 [QBB11229.1]; EVK84_01430 [QBB11310.1]; EVK84_08125 [QBB12501.1]; EVK84_15510 [QBB13849.1]; EVK84_15425 [QBB13832.1]; EVK84_01610 (MdoH) [QBB11339.1]; EVK84_03145 [QBB11619.1]; EVK84_07090 [QBB12322.1]
GT4 (10): EVK84_07060 [QBB14392.1]; EVK84_15415 [QBB13830.1]; EVK84_01405 [QBB11306.1]; EVK84_01410 [QBB11307.1]; EVK84_07080 [QBB12320.1]; EVK84_07055 [QBB12316.1]; EVK84_07075 [QBB12319.1]; EVK84_01415 [QBB11308.1]; EVK84_15420 [QBB13831.1]; EVK84_07050 [QBB12315.1]
GT5 (1): EVK84_08470 (GlgA) [QBB12565.1]
GT9 (3): EVK84_07040 (RfaC) [QBB12313.1]; EVK84_07035 (RfaF) [QBB12312.1]; EVK84_07070 (RfaQ) [QBB12318.1]
GT19 (1): EVK84_03665 [QBB11708.1]
GT25 (1): EVK84_13705 [QBB13506.1]
GT26 (1): EVK84_06880 [QBB12282.1]
GT28 (1): EVK84_04215 (MurG) [QBB11812.1]
GT30 (1): EVK84_07085 [QBB12321.1]
GT35 (3): EVK84_08465 [QBB14405.1]; EVK84_08500 [QBB12571.1]; EVK84_11550 [QBB13113.1]
GT51 (3): EVK84_04750 [QBB11909.1]; EVK84_03940 [QBB11759.1]; EVK84_08680 [QBB12605.1]
GT52 (1): EVK84_01380 [QBB11301.1]
GT56 (1): EVK84_06890 [QBB12284.1]
GT73 (1): EVK84_13240 [QBB13418.1]
GT82 (1): EVK84_01350 [QBB11296.1]
GT83 (1): EVK84_00925 [QBB11226.1]
GT119 (2): EVK84_04220 (FtsW) [QBB11813.1]; EVK84_11710 (RodA) [QBB13145.1]
GT120 (1): EVK84_06885 [QBB12283.1]
GT121 (1): EVK84_07045 [QBB12314.1]
GT134 (1): EVK84_01425 [QBB11309.1]
PL8 (2): EVK84_10285 [QBB12891.1]; EVK84_10290 [QBB12892.1]
CE9 (2): EVK84_11870 [QBB13170.1]; EVK84_12310 (NagA) [QBB13244.1]
CE11 (1): EVK84_04185 [QBB11806.1]
CBM34+GH13 (1): EVK84_02585 [QBB11515.1]
CBM48+GH13 (2): EVK84_08485 (GlgB) [QBB12568.1]; EVK84_08480 (GlgX) [QBB12567.1]
CBM50 (1): EVK84_10490 (NlpD) [QBB12930.1]
CBM50+CBM50 (1): EVK84_05685 (AmiB) [QBB12081.1]

Name of this entry: Edwardsiella piscicida MS-18-199.